LPS lipid A biosynthesis in Pseudomonas segetis

Class: Bacterial outer membrane biogenesis. Proteins placed by automatic annotation (unreviewed entries).

Member: glucosamine-1-phosphate N-acetyltransferase (EC 2.3.1.157); UDP-N-acetylglucosamine diphosphorylase (EC 2.7.7.23). Genes: glmU (SAMN05216255_2638, A0A239FIS6)
  alpha-D-glucosamine 1-phosphate + acetyl-CoA = N-acetyl-alpha-D-glucosamine 1-phosphate + CoA + H(+) [RHEA:13725]
  N-acetyl-alpha-D-glucosamine 1-phosphate + UTP + H(+) = UDP-N-acetyl-alpha-D-glucosamine + diphosphate [RHEA:13509]
Member: UDP-3-O-(3-hydroxymyristoyl)glucosamine N-acyltransferase (EC 2.3.1.191). Genes: lpxD (SAMN05216255_1514, A0A239C759)
  a UDP-3-O-[(3R)-3-hydroxyacyl]-alpha-D-glucosamine + a (3R)-hydroxyacyl-[ACP] = a UDP-2-N,3-O-bis[(3R)-3-hydroxyacyl]-alpha-D-glucosamine + holo-[ACP] + H(+) [RHEA:53836]
Member: lipid-A-disaccharide synthase (EC 2.4.1.182). Genes: lpxB (SAMN05216255_1511, A0A239C736)
  a lipid X + a UDP-2-N,3-O-bis[(3R)-3-hydroxyacyl]-alpha-D-glucosamine = a lipid A disaccharide + UDP + H(+) [RHEA:67828]
